NAD(+) biosynthesis in Litorilituus sediminis

Class: Cofactor biosynthesis. Proteins placed by automatic annotation (unreviewed entries).

Sub-pathway: iminoaspartate from L-aspartate (oxidase route)
Step 1 of 1: L-aspartate oxidase (EC 1.4.3.16). Genes: EMK97_15825 (A0A4P6P9W5)
  L-aspartate + O2 = iminosuccinate + H2O2 [RHEA:25876]

Sub-pathway: quinolinate from iminoaspartate
Step 1 of 1: quinolinate synthase (EC 2.5.1.72). Genes: nadA (EMK97_04825, A0A4P6P6N7)
  iminosuccinate + dihydroxyacetone phosphate = quinolinate + phosphate + 2 H2O + H(+) [RHEA:25888]

Sub-pathway: nicotinate D-ribonucleotide from quinolinate
Step 1 of 1: nicotinate-nucleotide diphosphorylase (carboxylating) (EC 2.4.2.19). Genes: EMK97_10265 (A0A4P6P423)
  nicotinate beta-D-ribonucleotide + CO2 + diphosphate = quinolinate + 5-phospho-alpha-D-ribose 1-diphosphate + 2 H(+) [RHEA:12733]

Sub-pathway: deamido-NAD(+) from nicotinate D-ribonucleotide
Step 1 of 1: nicotinate-nucleotide adenylyltransferase (EC 2.7.7.18). Genes: nadD (EMK97_04935, A0A4P6P4T6)
  nicotinate beta-D-ribonucleotide + ATP + H(+) = deamido-NAD(+) + diphosphate [RHEA:22860]

Sub-pathway: NAD(+) from deamido-NAD(+) (ammonia route)
Step 1 of 1: NAD(+) synthase (EC 6.3.1.5). Genes: nadE (EMK97_06200, A0A4P6P3G8)
  deamido-NAD(+) + NH4(+) + ATP = AMP + diphosphate + NAD(+) + H(+) [RHEA:21188]
